NAD(+) biosynthesis in Ancylostoma ceylanicum

Class: Cofactor biosynthesis. Proteins placed by automatic annotation (unreviewed entries).

Sub-pathway: nicotinamide D-ribonucleotide from 5-phospho-alpha-D-ribose 1-diphosphate and nicotinamide
Step 1 of 1: nicotinamide phosphoribosyltransferase (EC 2.4.2.12). Genes: Acey_s0528.g2972 (Y032_0528g2972, A0A016WTE1), ANCCEY_06016 (A0A0D6LS67)
  beta-nicotinamide D-ribonucleotide + diphosphate = 5-phospho-alpha-D-ribose 1-diphosphate + nicotinamide + H(+) [RHEA:16149]

Sub-pathway: nicotinate D-ribonucleotide from nicotinate
Step 1 of 1: nicotinate phosphoribosyltransferase (EC 6.3.4.21). Genes: Acey_s0342.g3042 (Y032_0342g3042, A0A016RXS2), ANCCEY_11537 (A0A0D6LHH6)
  5-phospho-alpha-D-ribose 1-diphosphate + nicotinate + ATP + H2O = nicotinate beta-D-ribonucleotide + ADP + phosphate + diphosphate [RHEA:36163]

Sub-pathway: deamido-NAD(+) from nicotinate D-ribonucleotide
Step 1 of 1: nicotinate-nucleotide adenylyltransferase (EC 2.7.7.18); nicotinamide-nucleotide adenylyltransferase (EC 2.7.7.1). Genes: Acey_s0104.g3614 (Y032_0104g3614, A0A016TGH5), ANCCEY_06832 (A0A0D6LPX8)
  nicotinate beta-D-ribonucleotide + ATP + H(+) = deamido-NAD(+) + diphosphate [RHEA:22860]
  beta-nicotinamide D-ribonucleotide + ATP + H(+) = diphosphate + NAD(+) [RHEA:21360]

Sub-pathway: NAD(+) from deamido-NAD(+) (L-Gln route)
Step 1 of 1: NAD(+) synthase (glutamine-hydrolyzing) (EC 6.3.5.1). Genes: Acey_s0040.g169 (Y032_0040g169, A0A016UIC5), ANCCEY_06511 (A0A0D6LQS5)
  deamido-NAD(+) + L-glutamine + ATP + H2O = L-glutamate + AMP + diphosphate + NAD(+) + H(+) [RHEA:24384]

Sub-pathway: quinolinate from L-kynurenine
Step 3 of 3: 3-hydroxyanthranilate 3,4-dioxygenase (EC 1.13.11.6). Genes: Acey_s0019.g3933 (Y032_0019g3933, A0A016V301), ANCCEY_10855 (A0A0D6LDN0)
  3-hydroxyanthranilate + O2 = (2Z,4Z)-2-amino-3-carboxymuconate 6-semialdehyde [RHEA:17953]

Not placed at a step:
Other members. Genes: Acey_s0040.g170 (Y032_0040g170, A0A016UGR8)
